A KEGG organism pathway
Organism: Flavobacterium ammoniigenes (Prokaryotes > Bacteria > Bacteroidota > Flavobacterium)
Genes are placed on KEGG's reference pathway by orthology. The organism may not use every step.

Reactions:
- 3-Hydroxy-3-(4-methylpent-3-en-1-yl)glutaryl-CoA => 7-Methyl-3-oxo-6-octenoyl-CoA. 3-Hydroxy-3-(4-methylpent-3-en-1-yl)glutaryl-CoA <=> 7-Methyl-3-oxo-6-octenoyl-CoA + Acetate (R08090, EC 4.1.3.4). Catalysed by hydroxymethylglutaryl-CoA lyase: mvaB (GENT5_18660).
- 7-Methyl-3-oxo-6-octenoyl-CoA => 5-Methylhex-4-enoyl-CoA. 7-Methyl-3-oxo-6-octenoyl-CoA + CoA <=> 5-Methylhex-4-enoyl-CoA + Acetyl-CoA (R08091, EC 2.3.1.16). Catalysed by acetyl-CoA acyltransferase: GENT5_13160.
- 5-Methyl-3-oxo-4-hexenoyl-CoA => 3-Methylcrotonyl-CoA. 5-Methyl-3-oxo-4-hexenoyl-CoA + CoA <=> 3-Methylcrotonyl-CoA + Acetyl-CoA (R08095, EC 2.3.1.16). Catalysed by acetyl-CoA acyltransferase: GENT5_13160.

The pathway described above: Pinene, camphor and geraniol degradation - Flavobacterium ammoniigenes
KEGG pathway fan00907
Class: Metabolism > Metabolism of terpenoids and polyketides
